A KEGG organism pathway
Organism: Candidatus Amoebophilus asiaticus (Prokaryotes > Bacteria > Bacteroidota > Amoebophilus)
The steps and any description are KEGG's general ones. This genome's genes are matched to them by orthology.

[Genes]
Aasi_0017: aminotransferase class V [K04487; EC 2.8.1.7]
Aasi_1200: hypothetical protein [K00566; EC 2.8.1.13]

This pathway is Sulfur relay system - Candidatus Amoebophilus asiaticus.
KEGG pathway aas04122
Class: Genetic Information Processing > Folding, sorting and degradation
